Selenocysteinyl-tRNA(Sec) biosynthesis in Aspergillus calidoustus

Class: Aminoacyl-tRNA biosynthesis. Proteins placed by automatic annotation (unreviewed entries).

Other members. Genes: ASPCAL05472 (A0A0U5FYC3), ASPCAL10668 (A0A0U5G8F5)
